Betalain biosynthesis - Lactuca sativa (garden lettuce)
KEGG pathway lsv00965
Organism: Lactuca sativa (garden lettuce) (Eukaryotes > Plants > Eudicots > Daisy family)
Derived from the reference map by orthology, which does not show that the pathway is active here.
Class: Metabolism > Biosynthesis of other secondary metabolites

## Reactions
- 3,4-Dihydroxy-L-phenylalanine => 4,5-seco-Dopa. 3,4-Dihydroxy-L-phenylalanine + Oxygen <=> 4,5-seco-Dopa (R08836, EC 1.13.11.-). Catalysed by 4,5-DOPA dioxygenase extradiol: LIGB (111897605).
- 3,4-Dihydroxy-L-phenylalanine => Dopamine. 3,4-Dihydroxy-L-phenylalanine <=> Dopamine + CO2 (R02080, EC 4.1.1.28). Catalysed by aromatic-L-amino-acid/L-tryptophan decarboxylase: 111891441, AAS (111912552), 111916905, 111882896, 111882900.
